Organism: Fusarium austroafricanum. Proteins placed by automatic annotation (unreviewed entries).

Sub-pathway: (R,R)-butane-2,3-diol from pyruvate
Step 2 of 3: acetolactate decarboxylase (EC 4.1.1.5). Genes: F53441_883 (A0A8H4P2U8)
  (2S)-2-acetolactate + H(+) = (R)-acetoin + CO2 [RHEA:21580]

Pathway: (R,R)-butane-2,3-diol biosynthesis (polyol metabolism) in Fusarium austroafricanum.
